Organism: Homo sapiens
Evidence: text mining, prediction, high-throughput screens or automatic expansion of pathway diagrams; not curated as such by hand

Text-mined or predicted regulation:
- Transcription factors without a cited paper, each regulates transcription of [this gene product]: CTCF [ARACNe-GTEx, PAZAR, DoRothEA confidence D]; E2F4, ETS1, FOXA1, TFAP2C [PAZAR, DoRothEA confidence D]

Target: NOA1
Identifier: Q8NC60
Protein name: Nitric oxide-associated protein 1